A KEGG organism pathway
Organism: Anser brachyrhynchus (Pink-footed goose)
The steps and any description are KEGG's general ones. This genome's genes are matched to them by orthology.
Only part of this genome's gene assignments is listed here.

Reaction sequence 1 (genes listed for only part of it):
1. Propanoyl-CoA <=> Propenoyl-CoA. Propanoyl-CoA + Oxygen <=> Propenoyl-CoA + Hydrogen peroxide (R12356, EC 1.3.3.6). Catalysed by acyl-CoA oxidase: ACOX1 (308179959), ACOX3 (308194324).
2. Propenoyl-CoA <=> 3-Hydroxypropionyl-CoA. 3-Hydroxypropionyl-CoA <=> Propenoyl-CoA + H2O (R03045, EC 4.2.1.17). Catalysed by enoyl-CoA hydratase: ECHS1 (308197691); enoyl-CoA hydratase / 3-hydroxyacyl-CoA dehydrogenase / 3,2-trans-enoyl-CoA isomerase: EHHADH (308199659); enoyl-CoA hydratase / long-chain 3-hydroxyacyl-CoA dehydrogenase: HADHA (308191620).
3. 3-Hydroxypropionyl-CoA => 3-Hydroxypropanoate. 3-Hydroxypropanoate + CoA <=> 3-Hydroxypropionyl-CoA + H2O (R03158, EC 3.1.2.4). Catalysed by 3-hydroxyisobutyryl-CoA hydrolase: HIBCH (308197792).
4. 3-Hydroxypropanoate <=> 3-Oxopropanoate. Reaction R01608.
5. 3-Oxopropanoate => Acetyl-CoA. Reaction R00705 or R00706.

Reaction sequence 2 (genes listed for only part of it):
1. Propanoyl-CoA => (S)-Methylmalonyl-CoA. ATP + Propanoyl-CoA + HCO3- <=> ADP + Orthophosphate + (S)-Methylmalonyl-CoA (R01859, EC 6.4.1.3). Catalysed by propionyl-CoA carboxylase alpha subunit: PCCA (308187706); propionyl-CoA carboxylase beta subunit: PCCB (308199665).
2. (S)-Methylmalonyl-CoA <=> (R)-Methylmalonyl-CoA. Reaction R02765.
3. (R)-Methylmalonyl-CoA <=> Succinyl-CoA (R00833, EC 5.4.99.2). Catalysed by methylmalonyl-CoA mutase: MMUT (308193148).

Further reactions:
* Propanoyl-CoA <=> Propionyladenylate. Propionyladenylate + CoA <=> AMP + Propanoyl-CoA (R00926, EC 6.2.1.1, 6.2.1.17). Catalysed by acetyl-CoA synthetase: ACSS2 (308178846), ACSS1 (308191813); propionyl-CoA synthetase: LOC308187580 (308187580).
* Propionyladenylate <=> Propanoate. ATP + Propanoate <=> Diphosphate + Propionyladenylate (R01354, EC 6.2.1.1, 6.2.1.17). Catalysed by acetyl-CoA synthetase: ACSS2, ACSS1; propionyl-CoA synthetase: LOC308187580.
* Thiamin diphosphate + 2-Oxobutanoate => 2-(alpha-Hydroxypropyl)thiamine diphosphate. 2-Oxobutanoate + Thiamin diphosphate <=> 2-(alpha-Hydroxypropyl)thiamine diphosphate + CO2 (R10996, EC 1.2.4.4). Catalysed by 2-oxoisovalerate dehydrogenase E1 component subunit alpha: BCKDHA (308186447).
* 2-(alpha-Hydroxypropyl)thiamine diphosphate + Enzyme N6-(lipoyl)lysine <=> Enzyme N6-(S-propyldihydrolipoyl)lysine + Thiamin diphosphate (R10997, EC 1.2.4.4). Catalysed by 2-oxoisovalerate dehydrogenase E1 component subunit alpha: BCKDHA.
* Enzyme N6-(dihydrolipoyl)lysine => Enzyme N6-(lipoyl)lysine. Enzyme N6-(dihydrolipoyl)lysine + NAD+ <=> Enzyme N6-(lipoyl)lysine + NADH + H+ (R07618, EC 1.8.1.4). Catalysed by dihydrolipoyl dehydrogenase: DLD (308180253).
* Acetyl-CoA => Malonyl-CoA. ATP + Acetyl-CoA + HCO3- <=> ADP + Orthophosphate + Malonyl-CoA (R00742, EC 6.4.1.2). Catalysed by acetyl-CoA carboxylase / biotin carboxylase 2: ACACB (308179339).
* Malonyl-CoA => Acetyl-CoA. Malonyl-CoA <=> Acetyl-CoA + CO2 (R00233, EC 4.1.1.9). Catalysed by malonyl-CoA decarboxylase: MLYCD (308176300).
* Succinate <=> Succinyl-CoA. GTP + Succinate + CoA <=> GDP + Orthophosphate + Succinyl-CoA (R00432, EC 6.2.1.4). Catalysed by succinyl-CoA synthetase alpha subunit: SUCLG1 (308194283); succinyl-CoA synthetase beta subunit: SUCLA2 (308196085), SUCLG2 (308200337).

This pathway is Propanoate metabolism - Anser brachyrhynchus (Pink-footed goose).
KEGG pathway abrc00640
Class: Metabolism > Carbohydrate metabolism
